UMP biosynthesis via salvage pathway in Eisenbergiella massiliensis

Class: Pyrimidine metabolism. Proteins placed by automatic annotation (unreviewed entries).

Sub-pathway: uracil from uridine (phosphorylase route)
Step 1 of 1: uridine phosphorylase (EC 2.4.2.3); pyrimidine-nucleoside phosphorylase (EC 2.4.2.2). Genes: udp (DXC51_04090, A0A3E3IB31)
  uridine + phosphate = alpha-D-ribose 1-phosphate + uracil [RHEA:24388]

Sub-pathway: UMP from uracil
Step 1 of 1: uracil phosphoribosyltransferase (EC 2.4.2.9). Genes: upp (DXC51_08960, A0A3E3IFK2)
  UMP + diphosphate = 5-phospho-alpha-D-ribose 1-diphosphate + uracil [RHEA:13017]
